Carbohydrate metabolism > starch metabolism > degradation > hydrolysis and phosphorolysis > starch-debranching activities > isoamylase (ISA3)
Citrus clementina, MapMan bin assignment (PLAZA 5.0)

Identifier: 3.2.3.3.2.1
Parent bin: Carbohydrate metabolism > starch metabolism > degradation > hydrolysis and phosphorolysis > starch-debranching activities

Genes assigned to this bin (1):
- LOC18042281 (isoamylase 3, chloroplastic)
